Pathway: Circadian rhythm - fly - Tetraodon nigroviridis (spotted green pufferfish)
KEGG pathway tng04711
Organism: Tetraodon nigroviridis (spotted green pufferfish) (Eukaryotes > Animals > Fishes > other Teleostei)
The steps and any description are KEGG's general ones. This genome's genes are matched to them by orthology.
Only part of this genome's gene assignments is listed here.
Class: Organismal Systems > Environmental adaptation

Interactions and regulation (reference wiring, genes placed by orthology):
GSTEN00004319G001 [CSNK1E] changes state to GSTEN00004319G001 [CSNK1E].
GSTEN00004319G001 [CSNK1E] changes state to GSTEN00004319G001 [CSNK1E].
GSTEN00004319G001 [CSNK1E] inhibits GSTEN00006765G001 [CLOCK]/GSTEN00032758G001 [CLOCK].

Genes:
GSTEN00006765G001: unnamed protein product [K02223; EC 2.3.1.48]
GSTEN00032758G001: unnamed protein product [K02223; EC 2.3.1.48]
GSTEN00026022G001: unnamed protein product [K03083; EC 2.7.11.26]
GSTEN00004319G001: unnamed protein product [K08960; EC 2.7.11.1]
GSTEN00026979G001: unnamed protein product [K23643]
